A KEGG organism pathway
Organism: Cebus imitator (Panamanian white-faced capuchin) (Eukaryotes > Animals > Mammals > Primates)
Genes are placed on KEGG's reference pathway by orthology. The organism may not use every step.

Reaction sequence 1:
(1) AMP => IMP. AMP + H2O <=> IMP + Ammonia (R00181, EC 3.5.4.6). Catalysed by AMP deaminase: AMPD1 (108301163), AMPD2 (108283119), AMPD3 (108283753).
(2) IMP => Inosine. IMP + H2O <=> Inosine + Orthophosphate (R01126, EC 3.1.3.5). Catalysed by 5'-nucleotidase: 108299138, NT5C (108309398), NT5C1A (108288853), NT5DC4 (108281214), NT5M (108293506), NT5C1B (108302571), NT5C2 (108306248); 5'-nucleotidase: NT5E (108290001).
(3) From the substrate of step 1: AMP => Adenosine. AMP + H2O <=> Adenosine + Orthophosphate (R00183, EC 3.1.3.5). Catalysed by 5'-nucleotidase: 108299138, NT5C, NT5C1A, NT5DC4, NT5M, NT5C1B, NT5C2; 5'-nucleotidase: NT5E.
(4) Adenosine => Inosine. Adenosine + H2O <=> Inosine + Ammonia (R01560, EC 3.5.4.4). Catalysed by adenosine deaminase: ADA (108312990), 108305454; purine-nucleoside/S-methyl-5'-thioadenosine phosphorylase / adenosine deaminase: LACC1 (108309675); adenosine deaminase CECR1: ADA2 (108296192).
(5) Inosine <=> Hypoxanthine. Inosine + Orthophosphate <=> Hypoxanthine + alpha-D-Ribose 1-phosphate (R01863, EC 2.4.2.1). Catalysed by purine-nucleoside phosphorylase: PNP (108311933); purine-nucleoside/S-methyl-5'-thioadenosine phosphorylase / adenosine deaminase: LACC1.
(6) Hypoxanthine => Xanthine. Hypoxanthine + NAD+ + H2O <=> Xanthine + NADH + H+ (R01768, EC 1.17.1.4). Catalysed by xanthine dehydrogenase/oxidase: XDH (108284957). Alternatively: Hypoxanthine + Oxygen + H2O <=> Xanthine + Hydrogen peroxide (R01769, EC 1.17.3.2). Catalysed by xanthine dehydrogenase/oxidase: XDH.
(7) Xanthine => Urate. Xanthine + NAD+ + H2O <=> Urate + NADH + H+ (R02103, EC 1.17.1.4). Catalysed by xanthine dehydrogenase/oxidase: XDH. Alternatively: Xanthine + H2O + Oxygen <=> Urate + Hydrogen peroxide (R02107, EC 1.17.3.2). Catalysed by xanthine dehydrogenase/oxidase: XDH.

Reaction sequence 2:
(1) IMP => N6-(1,2-Dicarboxyethyl)-AMP. GTP + IMP + L-Aspartate <=> GDP + Orthophosphate + N6-(1,2-Dicarboxyethyl)-AMP (R01135, EC 6.3.4.4). Catalysed by adenylosuccinate synthase: ADSS2 (108306938), ADSS1 (108287187).
(2) N6-(1,2-Dicarboxyethyl)-AMP => AMP. N6-(1,2-Dicarboxyethyl)-AMP <=> Fumarate + AMP (R01083, EC 4.3.2.2). Catalysed by adenylosuccinate lyase: ADSL (108315401).
(3) AMP <=> ADP. ATP + AMP <=> 2 ADP (R00127, EC 2.7.4.3). Catalysed by adenylate kinase: 108308296, AK1 (108318191), AK8 (108295409), AK2 (108303801), AK4 (108313223), AK7 (108304110), AK5 (108306444); adenylate kinase: AK6 (108303667). Alternatively: Nucleoside triphosphate + AMP <=> NDP + ADP (R00333, EC 2.7.4.10). Catalysed by nucleoside-triphosphate--adenylate kinase: AK3 (108281439).
(4) ADP <=> ATP. ATP + NDP <=> ADP + Nucleoside triphosphate (R00331, EC 2.7.4.6). Catalysed by nucleoside-diphosphate kinase: NME7 (108308334), 108283302, 108284181, 108311244, NME4 (108290858), NME3 (108291008), 108312324, NME6 (108293790).

Reaction sequence 3:
(1) IMP => Xanthosine 5'-phosphate. IMP + NAD+ + H2O <=> Xanthosine 5'-phosphate + NADH + H+ (R01130, EC 1.1.1.205). Catalysed by IMP dehydrogenase: IMPDH1 (108318460), IMPDH2 (108289036).
(2) Xanthosine 5'-phosphate => GMP. ATP + Xanthosine 5'-phosphate + Ammonia <=> AMP + Diphosphate + GMP (R01230, EC 6.3.5.2). Catalysed by GMP synthase (glutamine-hydrolysing): GMPS (108300224). Alternatively: ATP + Xanthosine 5'-phosphate + L-Glutamine + H2O <=> AMP + Diphosphate + GMP + L-Glutamate (R01231, EC 6.3.5.2). Catalysed by GMP synthase (glutamine-hydrolysing): GMPS.
(3) GMP <=> GDP. ATP + GMP <=> ADP + GDP (R00332, EC 2.7.4.8). Catalysed by guanylate kinase: GUK1 (108306900).
(4) GDP <=> GTP. ATP + GDP <=> ADP + GTP (R00330, EC 2.7.4.6). Catalysed by nucleoside-diphosphate kinase: NME7, 108283302, 108284181, 108311244, NME4, NME3, 108312324, NME6.

Reaction sequence 4:
(1) GMP => Guanosine. GMP + H2O <=> Guanosine + Orthophosphate (R01227, EC 3.1.3.5). Catalysed by 5'-nucleotidase: 108299138, NT5C, NT5C1A, NT5DC4, NT5M, NT5C1B, NT5C2; 5'-nucleotidase: NT5E.
(2) Guanosine <=> Guanine. Guanosine + Orthophosphate <=> Guanine + alpha-D-Ribose 1-phosphate (R02147, EC 2.4.2.1). Catalysed by purine-nucleoside phosphorylase: PNP; purine-nucleoside/S-methyl-5'-thioadenosine phosphorylase / adenosine deaminase: LACC1.
(3) Guanine => Xanthine. Guanine + H2O <=> Xanthine + Ammonia (R01676, EC 3.5.4.3). Catalysed by guanine deaminase: GDA (108287798).
(4) Xanthine => Urate. Reaction R02103 (XDH), as in step 7 of reaction sequence 1. Alternatively: Reaction R02107 (XDH), as in step 7 of reaction sequence 1.

Reaction sequence 5:
(1) ADP => dADP. dADP + Thioredoxin disulfide + H2O <=> Thioredoxin + ADP (R02017, EC 1.17.4.1). Catalysed by ribonucleoside-diphosphate reductase subunit M1: RRM1 (108307499); ribonucleoside-diphosphate reductase subunit M2: RRM2 (108302051), RRM2B (108304652).
(2) dADP <=> dATP. ATP + dADP <=> ADP + dATP (R01137, EC 2.7.4.6). Catalysed by nucleoside-diphosphate kinase: NME7, 108283302, 108284181, 108311244, NME4, NME3, 108312324, NME6.
(3) New starting compound: GDP => dGDP. dGDP + Thioredoxin disulfide + H2O <=> GDP + Thioredoxin (R02019, EC 1.17.4.1). Catalysed by ribonucleoside-diphosphate reductase subunit M1: RRM1; ribonucleoside-diphosphate reductase subunit M2: RRM2, RRM2B.
(4) dGDP <=> dGTP. ATP + dGDP <=> ADP + dGTP (R01857, EC 2.7.4.6). Catalysed by nucleoside-diphosphate kinase: NME7, 108283302, 108284181, 108311244, NME4, NME3, 108312324, NME6.
(5) New starting compound: CDP => dCDP. dCDP + Thioredoxin disulfide + H2O <=> Thioredoxin + CDP (R02024, EC 1.17.4.1). Catalysed by ribonucleoside-diphosphate reductase subunit M1: RRM1; ribonucleoside-diphosphate reductase subunit M2: RRM2, RRM2B.
(6) dCDP => dCTP. ATP + dCDP <=> ADP + dCTP (R02326, EC 2.7.4.6). Catalysed by nucleoside-diphosphate kinase: NME7, 108283302, 108284181, 108311244, NME4, NME3, 108312324, NME6.
(7) New starting compound: UDP => dUDP. dUDP + Thioredoxin disulfide + H2O <=> Thioredoxin + UDP (R02018, EC 1.17.4.1). Catalysed by ribonucleoside-diphosphate reductase subunit M1: RRM1; ribonucleoside-diphosphate reductase subunit M2: RRM2, RRM2B.
(8) dUDP => dUTP. ATP + dUDP <=> ADP + dUTP (R02331, EC 2.7.4.6). Catalysed by nucleoside-diphosphate kinase: NME7, 108283302, 108284181, 108311244, NME4, NME3, 108312324, NME6.

Reaction sequence 6 (genes listed for only part of it):
(1) 5-Phospho-alpha-D-ribose 1-diphosphate + L-Glutamine => 5-Phosphoribosylamine. 5-Phosphoribosylamine + Diphosphate + L-Glutamate <=> L-Glutamine + 5-Phospho-alpha-D-ribose 1-diphosphate + H2O (R01072, EC 2.4.2.14). Catalysed by amidophosphoribosyltransferase: PPAT (108296112).
(2) 5-Phosphoribosylamine => 5'-Phosphoribosylglycinamide. Reaction R04144. No gene is listed for this step.
(3) 5'-Phosphoribosylglycinamide => 5'-Phosphoribosyl-N-formylglycinamide. Reaction R04325 or R06974. No gene is listed for this step.
(4) 5'-Phosphoribosyl-N-formylglycinamide => 2-(Formamido)-N1-(5'-phosphoribosyl)acetamidine. ATP + 5'-Phosphoribosyl-N-formylglycinamide + L-Glutamine + H2O <=> ADP + Orthophosphate + 2-(Formamido)-N1-(5'-phosphoribosyl)acetamidine + L-Glutamate (R04463, EC 6.3.5.3). Catalysed by phosphoribosylformylglycinamidine synthase: PFAS (108306529).
(5) 2-(Formamido)-N1-(5'-phosphoribosyl)acetamidine => Aminoimidazole ribotide. Reaction R04208. No gene is listed for this step.
(6) Aminoimidazole ribotide => 5-Carboxyamino-1-(5-phospho-D-ribosyl)imidazole. Reaction R07404. No gene is listed for this step.
(7) 5-Carboxyamino-1-(5-phospho-D-ribosyl)imidazole <=> 1-(5-Phospho-D-ribosyl)-5-amino-4-imidazolecarboxylate. Reaction R07405. No gene is listed for this step.
  Alternative to steps 6-7: Aminoimidazole ribotide <=> 1-(5-Phospho-D-ribosyl)-5-amino-4-imidazolecarboxylate. 1-(5-Phospho-D-ribosyl)-5-amino-4-imidazolecarboxylate <=> Aminoimidazole ribotide + CO2 (R04209, EC 4.1.1.21). Catalysed by phosphoribosylaminoimidazole carboxylase / phosphoribosylaminoimidazole-succinocarboxamide synthase: PAICS (108296113), 108296114.
(8) 1-(5-Phospho-D-ribosyl)-5-amino-4-imidazolecarboxylate <=> 1-(5'-Phosphoribosyl)-5-amino-4-(N-succinocarboxamide)-imidazole. ATP + 1-(5-Phospho-D-ribosyl)-5-amino-4-imidazolecarboxylate + L-Aspartate <=> ADP + Orthophosphate + 1-(5'-Phosphoribosyl)-5-amino-4-(N-succinocarboxamide)-imidazole (R04591, EC 6.3.2.6). Catalysed by phosphoribosylaminoimidazole carboxylase / phosphoribosylaminoimidazole-succinocarboxamide synthase: PAICS, 108296114.
(9) 1-(5'-Phosphoribosyl)-5-amino-4-(N-succinocarboxamide)-imidazole <=> 1-(5'-Phosphoribosyl)-5-amino-4-imidazolecarboxamide. 1-(5'-Phosphoribosyl)-5-amino-4-(N-succinocarboxamide)-imidazole <=> Fumarate + 1-(5'-Phosphoribosyl)-5-amino-4-imidazolecarboxamide (R04559, EC 4.3.2.2). Catalysed by adenylosuccinate lyase: ADSL.
(10) 1-(5'-Phosphoribosyl)-5-amino-4-imidazolecarboxamide => 1-(5'-Phosphoribosyl)-5-formamido-4-imidazolecarboxamide. 10-Formyltetrahydrofolate + 1-(5'-Phosphoribosyl)-5-amino-4-imidazolecarboxamide <=> Tetrahydrofolate + 1-(5'-Phosphoribosyl)-5-formamido-4-imidazolecarboxamide (R04560, EC 2.1.2.3). Catalysed by phosphoribosylaminoimidazolecarboxamide formyltransferase / IMP cyclohydrolase: ATIC (108308884), 108306195.
(11) 1-(5'-Phosphoribosyl)-5-formamido-4-imidazolecarboxamide <=> IMP. IMP + H2O <=> 1-(5'-Phosphoribosyl)-5-formamido-4-imidazolecarboxamide (R01127, EC 3.5.4.10). Catalysed by phosphoribosylaminoimidazolecarboxamide formyltransferase / IMP cyclohydrolase: ATIC, 108306195.

Reaction sequence 7 (genes listed for only part of it):
(1) Xanthine => Urate. Reaction R02103 (XDH), as in step 7 of reaction sequence 1. Alternatively: Reaction R02107 (XDH), as in step 7 of reaction sequence 1.
(2) Urate => 5-Hydroxyisourate. Urate + Oxygen + H2O <=> 5-Hydroxyisourate + Hydrogen peroxide (R02106, EC 1.7.3.3). Catalysed by urate oxidase: 108283463.
(3) 5-Hydroxyisourate => 5-Hydroxy-2-oxo-4-ureido-2,5-dihydro-1H-imidazole-5-carboxylate. 5-Hydroxyisourate + H2O <=> 5-Hydroxy-2-oxo-4-ureido-2,5-dihydro-1H-imidazole-5-carboxylate (R06601, EC 3.5.2.17). Catalysed by 5-hydroxyisourate hydrolase: 108292855.
(4) 5-Hydroxy-2-oxo-4-ureido-2,5-dihydro-1H-imidazole-5-carboxylate => (S)-Allantoin. 5-Hydroxy-2-oxo-4-ureido-2,5-dihydro-1H-imidazole-5-carboxylate <=> (S)-Allantoin + CO2 (R06604, EC 4.1.1.97). Catalysed by 2-oxo-4-hydroxy-4-carboxy-5-ureidoimidazoline decarboxylase: URAD (108310466).
(5) (S)-Allantoin <=> Allantoate. Reaction R02425. No gene is listed for this step.
(6) Allantoate <=> Urea. Allantoate + H2O <=> (S)-Ureidoglycolate + Urea (R02422, EC 3.5.3.4). Catalysed by allantoicase: ALLC (108313557).

Further reactions:
  D-Ribose 5-phosphate => 5-Phospho-alpha-D-ribose 1-diphosphate. ATP + D-Ribose 5-phosphate <=> AMP + 5-Phospho-alpha-D-ribose 1-diphosphate (R01049, EC 2.7.6.1). Catalysed by ribose-phosphate pyrophosphokinase: PRPS2 (108289371), PRPS1L1 (108303164), 108317908, PRPS1 (108316544).
  1-(5'-Phosphoribosyl)-5-amino-4-imidazolecarboxamide <=> 5-Amino-4-imidazolecarboxyamide. 1-(5'-Phosphoribosyl)-5-amino-4-imidazolecarboxamide + Diphosphate <=> 5-Amino-4-imidazolecarboxyamide + 5-Phospho-alpha-D-ribose 1-diphosphate (R04378, EC 2.4.2.7). Catalysed by adenine phosphoribosyltransferase: APRT (108292813).
  Hypoxanthine => IMP. IMP + Diphosphate <=> Hypoxanthine + 5-Phospho-alpha-D-ribose 1-diphosphate (R01132, EC 2.4.2.8). Catalysed by hypoxanthine phosphoribosyltransferase: HPRT1 (108291556).
  Adenine <=> Deoxyadenosine. Deoxyadenosine + Orthophosphate <=> Adenine + 2-Deoxy-D-ribose 1-phosphate (R02557, EC 2.4.2.1). Catalysed by purine-nucleoside phosphorylase: PNP.
  Deoxyadenosine => dAMP. ATP + Deoxyadenosine <=> ADP + dAMP (R02089, EC 2.7.1.76). Catalysed by deoxycitidine/deoxyadenosine/deoxyguanosine kinase: DCK (108284746).
  dAMP <=> dADP. ATP + dAMP <=> ADP + dADP (R01547, EC 2.7.4.3). Catalysed by adenylate kinase: 108308296, AK1, AK8, AK2, AK4, AK7, AK5; adenylate kinase: AK6.
  dAMP <=> Deoxyadenosine. dAMP + H2O <=> Deoxyadenosine + Orthophosphate (R02088, EC 3.1.3.5, 3.1.3.89). Catalysed by 5'-nucleotidase: 108299138, NT5C, NT5C1A, NT5DC4, NT5M, NT5C1B, NT5C2; 5'-deoxynucleotidase: HDDC2 (108307851); 5'-nucleotidase: NT5E.
  Deoxyadenosine => Deoxyinosine. Deoxyadenosine + H2O <=> Deoxyinosine + Ammonia (R02556, EC 3.5.4.4). Catalysed by adenosine deaminase: ADA, 108305454; adenosine deaminase CECR1: ADA2.
  Deoxyinosine <=> Hypoxanthine. Deoxyinosine + Orthophosphate <=> Hypoxanthine + 2-Deoxy-D-ribose 1-phosphate (R02748, EC 2.4.2.1). Catalysed by purine-nucleoside phosphorylase: PNP.
  Adenine => 8-Hydroxyadenine. Adenine + NAD+ + H2O <=> 8-Hydroxyadenine + NADH + H+ (R12987, EC 1.17.1.4). Catalysed by xanthine dehydrogenase/oxidase: XDH.
  8-Hydroxyadenine => 2,8-Dihydroxyadenine. 8-Hydroxyadenine + NAD+ + H2O <=> 2,8-Dihydroxyadenine + NADH + H+ (R12988, EC 1.17.1.4). Catalysed by xanthine dehydrogenase/oxidase: XDH.
  8-Hydroxyadenine => 2,8-Dihydroxyadenine. 8-Hydroxyadenine + H2O + Oxygen <=> 2,8-Dihydroxyadenine + Hydrogen peroxide (R12990, EC 1.17.3.2). Catalysed by xanthine dehydrogenase/oxidase: XDH.
  Adenine => 8-Hydroxyadenine. Adenine + H2O + Oxygen <=> 8-Hydroxyadenine + Hydrogen peroxide (R12989, EC 1.17.3.2). Catalysed by xanthine dehydrogenase/oxidase: XDH.
  AMP <=> Adenine. AMP + Diphosphate <=> Adenine + 5-Phospho-alpha-D-ribose 1-diphosphate (R00190, EC 2.4.2.7). Catalysed by adenine phosphoribosyltransferase: APRT.
  Adenosine <=> AMP. ATP + Adenosine <=> ADP + AMP (R00185, EC 2.7.1.20). Catalysed by adenosine kinase: ADK (108317913).
  Adenosine <=> Adenine. Adenosine + Orthophosphate <=> Adenine + alpha-D-Ribose 1-phosphate (R01561, EC 2.4.2.1). Catalysed by purine-nucleoside phosphorylase: PNP; purine-nucleoside/S-methyl-5'-thioadenosine phosphorylase / adenosine deaminase: LACC1.
  Xanthine => Xanthosine 5'-phosphate. Xanthosine 5'-phosphate + Diphosphate <=> Xanthine + 5-Phospho-alpha-D-ribose 1-diphosphate (R02142, EC 2.4.2.8). Catalysed by hypoxanthine phosphoribosyltransferase: HPRT1.
  Xanthosine 5'-phosphate => Xanthosine. Xanthosine 5'-phosphate + H2O <=> Xanthosine + Orthophosphate (R02719, EC 3.1.3.5). Catalysed by 5'-nucleotidase: 108299138, NT5C, NT5C1A, NT5DC4, NT5M, NT5C1B, NT5C2; 5'-nucleotidase: NT5E.
  Xanthosine <=> Xanthine. Xanthosine + Orthophosphate <=> Xanthine + alpha-D-Ribose 1-phosphate (R02297, EC 2.4.2.1). Catalysed by purine-nucleoside phosphorylase: PNP.
  ADP => AMP. ADP + H2O <=> AMP + Orthophosphate (R00122, EC 3.6.1.5). Catalysed by apyrase: ENTPD3 (108312804), ENTPD1 (108295720), ENTPD8 (108287232).
  P1,P4-Bis(5'-adenosyl)tetraphosphate => ATP. P1,P4-Bis(5'-adenosyl)tetraphosphate + H2O <=> ATP + AMP (R00184, EC 3.6.1.17). Catalysed by bis(5'-nucleosidyl)-tetraphosphatase: NUDT2 (108314192).
  ATP => ADP. ATP + H2O <=> ADP + Orthophosphate (R00086, EC 3.6.1.15, 3.6.1.5, 3.6.1.-). Catalysed by adenosinetriphosphatase: ENTPD2 (108287262); apyrase: ENTPD3, ENTPD1, ENTPD8; nucleoside-triphosphatase: NTPCR (108302813).
  ATP => AMP. ATP + H2O <=> AMP + Diphosphate (R00087, EC 3.6.1.9). Catalysed by ectonucleotide pyrophosphatase/phosphodiesterase family member 1/3: ENPP1 (108307796), ENPP3 (108307799).
  ATP => 3',5'-Cyclic AMP. ATP <=> 3',5'-Cyclic AMP + Diphosphate (R00089, EC 4.6.1.1). Catalysed by adenylate cyclase 1: ADCY1 (108301433); adenylate cyclase 2: ADCY2 (108281387); adenylate cyclase 3: ADCY3 (108303190); adenylate cyclase 4: ADCY4 (108297937); adenylate cyclase 5: ADCY5 (108288965); adenylate cyclase 6: ADCY6 (108316024); adenylate cyclase 7: ADCY7 (108305477); adenylate cyclase 8: ADCY8 (108283815); adenylate cyclase 9: ADCY9 (108286553); adenylate cyclase 10: ADCY10 (108308374).
  3',5'-Cyclic AMP => AMP. 3',5'-Cyclic AMP + H2O <=> AMP (R00191, EC 3.1.4.17, 3.1.4.53). Catalysed by cAMP-specific phosphodiesterase 4: PDE4A (108283687), PDE4D (108283072), PDE4C (108284543), PDE4B (108296227); cGMP-inhibited 3',5'-cyclic phosphodiesterase B: PDE3B (108302166); dual 3',5'-cyclic-AMP and -GMP phosphodiesterase 11: PDE11A (108307328); calcium/calmodulin-dependent 3',5'-cyclic nucleotide phosphodiesterase: PDE1C (108303330), PDE1B (108284918), PDE1A (108307364); cGMP-dependent 3',5'-cyclic phosphodiesterase: PDE2A (108307649); high affinity cAMP-specific 3',5'-cyclic phosphodiesterase 7: PDE7A (108317168), PDE7B (108305722); high affinity cAMP-specific and IBMX-insensitive 3',5'-cyclic phosphodiesterase 8: PDE8B (108303746), PDE8A (108285260); cAMP and cAMP-inhibited cGMP 3',5'-cyclic phosphodiesterase 10: 108296489, PDE10A (108289049), 108301498; cGMP-inhibited 3',5'-cyclic phosphodiesterase A: PDE3A (108304659).
  GMP => IMP. IMP + Ammonia + NADP+ <=> GMP + NADPH + H+ (R01134, EC 1.7.1.7). Catalysed by GMP reductase: GMPR (108299366), GMPR2 (108315379).
  Guanine => GMP. GMP + Diphosphate <=> Guanine + 5-Phospho-alpha-D-ribose 1-diphosphate (R01229, EC 2.4.2.8). Catalysed by hypoxanthine phosphoribosyltransferase: HPRT1.
  GDP => GMP. GDP + H2O <=> GMP + Orthophosphate (R00328, EC 3.6.1.5, 3.6.1.6). Catalysed by apyrase: ENTPD3, ENTPD1, ENTPD8; ectonucleoside triphosphate diphosphohydrolase 5/6: ENTPD5 (108304475), ENTPD6 (108313140); soluble calcium-activated nucleotidase 1: CANT1 (108301734); ectonucleoside triphosphate diphosphohydrolase 4: ENTPD4 (108318577).
  dGTP => dGMP. dGTP + H2O <=> dGMP + Diphosphate (R01855, EC 3.6.1.-). Catalysed by XTP/dITP diphosphohydrolase: ITPA (108286764).
  dGMP <=> Deoxyguanosine. dGMP + H2O <=> Deoxyguanosine + Orthophosphate (R01968, EC 3.1.3.5, 3.1.3.89). Catalysed by 5'-nucleotidase: 108299138, NT5C, NT5C1A, NT5DC4, NT5M, NT5C1B, NT5C2; 5'-deoxynucleotidase: HDDC2; 5'-nucleotidase: NT5E.
  Deoxyguanosine <=> dGMP. ATP + Deoxyguanosine <=> ADP + dGMP (R01967, EC 2.7.1.113). Catalysed by deoxycitidine/deoxyadenosine/deoxyguanosine kinase: DCK; deoxyguanosine kinase: DGUOK (108289289).
  dGMP <=> dGDP. ATP + dGMP <=> ADP + dGDP (R02090, EC 2.7.4.8). Catalysed by guanylate kinase: GUK1.
  N6-Succino-2-amino-2'-deoxyadenylate => dZMP. N6-Succino-2-amino-2'-deoxyadenylate <=> dZMP + Fumarate (R12851, EC 4.3.2.2). Catalysed by adenylosuccinate lyase: ADSL.
  dZMP => dZDP. dZMP + ATP <=> dZDP + ADP (R12852, EC 2.7.4.8). Catalysed by guanylate kinase: GUK1.
  dZDP => dZTP. dZDP + ATP <=> dZTP + ADP (R12853, EC 2.7.4.6). Catalysed by nucleoside-diphosphate kinase: NME7, 108283302, 108284181, 108311244, NME4, NME3, 108312324, NME6.
  Deoxyguanosine <=> Guanine. Deoxyguanosine + Orthophosphate <=> Guanine + 2-Deoxy-D-ribose 1-phosphate (R01969, EC 2.4.2.1). Catalysed by purine-nucleoside phosphorylase: PNP.
  GTP => GDP. GTP + H2O <=> GDP + Orthophosphate (R00335, EC 3.6.1.5). Catalysed by apyrase: ENTPD3, ENTPD1, ENTPD8.
  GTP => GMP. GTP + H2O <=> GMP + Diphosphate (R00426, EC 3.6.1.9). Catalysed by ectonucleotide pyrophosphatase/phosphodiesterase family member 1/3: ENPP1, ENPP3.
  Guanosine 3'-diphosphate 5'-triphosphate <=> Guanosine 3',5'-bis(diphosphate). Guanosine 3'-diphosphate 5'-triphosphate + H2O <=> Guanosine 3',5'-bis(diphosphate) + Orthophosphate (R03409, EC 3.6.1.11). Catalysed by exopolyphosphatase: PRUNE1 (108316450).
  Guanosine 3',5'-bis(diphosphate) <=> GDP. Guanosine 3',5'-bis(diphosphate) + H2O <=> GDP + Diphosphate (R00336, EC 3.1.7.2). Catalysed by guanosine-3',5'-bis(diphosphate) 3'-pyrophosphohydrolase: HDDC3 (108287583).
  GTP => 3',5'-Cyclic GMP. GTP <=> 3',5'-Cyclic GMP + Diphosphate (R00434, EC 4.6.1.1, 4.6.1.2). Catalysed by adenylate cyclase 1: ADCY1; adenylate cyclase 2: ADCY2; adenylate cyclase 3: ADCY3; adenylate cyclase 4: ADCY4; adenylate cyclase 5: ADCY5; adenylate cyclase 6: ADCY6; adenylate cyclase 7: ADCY7; adenylate cyclase 8: ADCY8; adenylate cyclase 9: ADCY9; adenylate cyclase 10: ADCY10; guanylate cyclase soluble subunit alpha: GUCY1A1 (108302436), GUCY1A2 (108316896); guanylate cyclase soluble subunit beta: GUCY1B1 (108302435), 108309499; heat-stable enterotoxin receptor: GUCY2C (108304238); guanylate cyclase 2D/E: GUCY2D (108306546); guanylate cyclase 2F: GUCY2F (108316574); atrial natriuretic peptide receptor 1: NPR1 (108292493); atrial natriuretic peptide receptor 2: NPR2 (108314249).
  3',5'-Cyclic GMP => GMP. 3',5'-Cyclic GMP + H2O <=> GMP (R01234, EC 3.1.4.17, 3.1.4.35). Catalysed by rod cGMP-specific 3',5'-cyclic phosphodiesterase subunit alpha: PDE6A (108306408); cGMP-inhibited 3',5'-cyclic phosphodiesterase B: PDE3B; dual 3',5'-cyclic-AMP and -GMP phosphodiesterase 11: PDE11A; calcium/calmodulin-dependent 3',5'-cyclic nucleotide phosphodiesterase: PDE1C, PDE1B, PDE1A; rod cGMP-specific 3',5'-cyclic phosphodiesterase subunit beta: PDE6B (108311534); cone cGMP-specific 3',5'-cyclic phosphodiesterase subunit alpha': PDE6C (108282294); retinal rod rhodopsin-sensitive cGMP 3',5'-cyclic phosphodiesterase subunit delta: PDE6D (108294620); retinal rod rhodopsin-sensitive cGMP 3',5'-cyclic phosphodiesterase subunit gamma: PDE6G (108301680); retinal cone rhodopsin-sensitive cGMP 3',5'-cyclic phosphodiesterase subunit gamma: PDE6H (108304393); high affinity cGMP-specific 3',5'-cyclic phosphodiesterase 9: PDE9A (108311219); cGMP-specific 3',5'-cyclic phosphodiesterase: PDE5A (108281868); cGMP-dependent 3',5'-cyclic phosphodiesterase: PDE2A; cAMP and cAMP-inhibited cGMP 3',5'-cyclic phosphodiesterase 10: 108296489, PDE10A, 108301498; cGMP-inhibited 3',5'-cyclic phosphodiesterase A: PDE3A.
  GTP => P1,P4-Bis(5'-guanosyl) tetraphosphate. P1,P4-Bis(5'-guanosyl) tetraphosphate + H2O <=> GTP + GMP (R01232, EC 3.6.1.17). Catalysed by bis(5'-nucleosidyl)-tetraphosphatase: NUDT2.
  P1,P3-Bis(5'-adenosyl) triphosphate => ADP. P1,P3-Bis(5'-adenosyl) triphosphate + H2O <=> ADP + AMP (R00187, EC 3.6.1.29). Catalysed by bis(5'-adenosyl)-triphosphatase: FHIT (108303487); ectonucleotide pyrophosphatase/phosphodiesterase family member 4: ENPP4 (108286974).
  ITP => IDP. ITP + H2O <=> IDP + Orthophosphate (R00719, EC 3.6.1.5). Catalysed by apyrase: ENTPD3, ENTPD1, ENTPD8.
  IDP <=> ITP. ATP + IDP <=> ADP + ITP (R00722, EC 2.7.4.6). Catalysed by nucleoside-diphosphate kinase: NME7, 108283302, 108284181, 108311244, NME4, NME3, 108312324, NME6.
  ITP => IMP. ITP + H2O <=> IMP + Diphosphate (R00720, EC 3.6.1.66). Catalysed by XTP/dITP diphosphohydrolase: ITPA.
  IDP => IMP. IDP + H2O <=> IMP + Orthophosphate (R00961, EC 3.6.1.5, 3.6.1.6, 3.6.1.64). Catalysed by apyrase: ENTPD3, ENTPD1, ENTPD8; ectonucleoside triphosphate diphosphohydrolase 5/6: ENTPD5, ENTPD6; soluble calcium-activated nucleotidase 1: CANT1; ectonucleoside triphosphate diphosphohydrolase 4: ENTPD4; U8 snoRNA-decapping enzyme: 108290368, 108290369.
  ADP-ribose => D-Ribose 5-phosphate. ADP-ribose + H2O <=> AMP + D-Ribose 5-phosphate (R01054, EC 3.6.1.13, 3.6.1.53). Catalysed by manganese-dependent ADP-ribose/CDP-alcohol diphosphatase: ADPRM (108306475); ADP-ribose diphosphatase / 8-oxo-dGDP phosphatase / ADP-D-ribose pyrophosphorylase: NUDT5 (108305277); ADP-ribose diphosphatase: NUDT9 (108315680).
  alpha-D-Ribose 1-phosphate <=> D-Ribose 5-phosphate (R01057, EC 5.4.2.2, 5.4.2.7). Catalysed by phosphoglucomutase: PGM1 (108313241); phosphoglucomutase / phosphopentomutase: PGM2 (108303465).
  P1,P4-Bis(5'-xanthosyl) tetraphosphate => XTP. P1,P4-Bis(5'-xanthosyl) tetraphosphate + H2O <=> XTP + Xanthosine 5'-phosphate (R02805, EC 3.6.1.17). Catalysed by bis(5'-nucleosidyl)-tetraphosphatase: NUDT2.
  XTP => Xanthosine 5'-phosphate. XTP + H2O <=> Xanthosine 5'-phosphate + Diphosphate (R02720, EC 3.6.1.66). Catalysed by XTP/dITP diphosphohydrolase: ITPA.
  dIDP <=> dITP. ATP + dIDP <=> ADP + dITP (R03530, EC 2.7.4.6). Catalysed by nucleoside-diphosphate kinase: NME7, 108283302, 108284181, 108311244, NME4, NME3, 108312324, NME6.
  dITP => 2'-Deoxyinosine 5'-phosphate. dITP + H2O <=> 2'-Deoxyinosine 5'-phosphate + Diphosphate (R03531, EC 3.6.1.66). Catalysed by XTP/dITP diphosphohydrolase: ITPA.
  dIDP => 2'-Deoxyinosine 5'-phosphate. dIDP + H2O <=> 2'-Deoxyinosine 5'-phosphate + Orthophosphate (R10235, EC 3.6.1.64). Catalysed by U8 snoRNA-decapping enzyme: 108290368, 108290369.
  Sulfate => Adenylyl sulfate. ATP + Sulfate <=> Diphosphate + Adenylyl sulfate (R00529, EC 2.7.7.4). Catalysed by 3'-phosphoadenosine 5'-phosphosulfate synthase: PAPSS2 (108309818), PAPSS1 (108289509).
  Adenylyl sulfate => 3'-Phosphoadenylyl sulfate. ATP + Adenylyl sulfate <=> ADP + 3'-Phosphoadenylyl sulfate (R00509, EC 2.7.1.25). Catalysed by 3'-phosphoadenosine 5'-phosphosulfate synthase: PAPSS2, PAPSS1.

Compounds on the reference map, across all species:
ATP; ADP; CO2; Ammonia; AMP; GDP; Glycine; DNA; GTP; RNA; Glyoxylate; 3'-Phosphoadenylyl sulfate; Adenosine 3',5'-bisphosphate; Sulfate; L-Glutamine; ITP; Urea; IDP; D-Ribose 5-phosphate; 5-Phospho-alpha-D-ribose 1-diphosphate; IMP; dATP; GMP; Adenine; Carbamoyl phosphate; dADP; Oxalate; Adenosine; Adenylyl sulfate; Guanine; Hypoxanthine; dGTP; HCO3-; Inosine; ADP-ribose; Deoxyguanosine; dAMP; dGDP; dGMP; Urate; Xanthine; Guanosine; Allantoate; Deoxyadenosine; 3',5'-Cyclic AMP; (S)-Ureidoglycolate; alpha-D-Ribose 1-phosphate; Xanthosine 5'-phosphate; XTP; Oxalureate; 3',5'-Cyclic GMP; Guanosine 3',5'-bis(diphosphate); P1,P4-Bis(5'-adenosyl)tetraphosphate; P1,P4-Bis(5'-guanosyl) tetraphosphate; dIDP; dITP; 3'-AMP; Oxamate; Xanthosine; (S)-Ureidoglycine; (R)(-)-Allantoin; (S)-Allantoin; 2',3'-Cyclic AMP; N-Formiminoglycine; 5-Phosphoribosylamine; Aminoimidazole ribotide; Adenosine tetraphosphate; Inosine 5'-tetraphosphate; N6-(1,2-Dicarboxyethyl)-AMP; 5'-Phosphoribosylglycinamide; 5-Amino-4-imidazolecarboxyamide; 5'-Phosphoribosyl-N-formylglycinamide; P1,P4-Bis(5'-xanthosyl) tetraphosphate; Guanosine 3'-diphosphate 5'-triphosphate; 2-(Formamido)-N1-(5'-phosphoribosyl)acetamidine; 1-(5'-Phosphoribosyl)-5-amino-4-imidazolecarboxamide; 1-(5'-Phosphoribosyl)-5-formamido-4-imidazolecarboxamide; 1-(5-Phospho-D-ribosyl)-5-amino-4-imidazolecarboxylate; 1-(5'-Phosphoribosyl)-5-amino-4-(N-succinocarboxamide)-imidazole; 5-Aminoimidazole; Deoxyinosine; Urate-3-ribonucleoside; 5-Ureido-4-imidazole carboxylate; 5-Amino-4-imidazole carboxylate; Acetyl adenylate; Guanosine 3'-phosphate; 2',3'-Cyclic GMP; Imidazolone; 2'-Deoxyinosine 5'-phosphate; P1,P3-Bis(5'-adenosyl) triphosphate; 5'-Benzoylphosphoadenosine; 5'-Butyrylphosphoinosine; 5-Hydroxyisourate; 5-Hydroxy-2-oxo-4-ureido-2,5-dihydro-1H-imidazole-5-carboxylate; 5-Carboxyamino-1-(5-phospho-D-ribosyl)imidazole; N6-Succino-2-amino-2'-deoxyadenylate; dZMP; dZDP; dZTP; 8-Hydroxyadenine; 2,8-Dihydroxyadenine

Name of this pathway: Purine metabolism - Cebus imitator (Panamanian white-faced capuchin)
KEGG pathway cimi00230
Class: Metabolism > Nucleotide metabolism

Modules complete in this genome:
  Adenine ribonucleotide biosynthesis, IMP => ADP,ATP (M00049)
  Guanine ribonucleotide biosynthesis, IMP => GDP,GTP (M00050)
  Deoxyribonucleotide biosynthesis, ADP/GDP/CDP/UDP => dATP/dGTP/dCTP/dUTP (M00053)
  PRPP biosynthesis, ribose-5P => PRPP (M00005)
  Guanine ribonucleotide degradation, GMP => Urate (M00959)
  Adenine ribonucleotide degradation, AMP => Urate (M00958)

Related pathways:
  Pentose phosphate pathway; Arginine biosynthesis; Alanine, aspartate and glutamate metabolism; Glycine, serine and threonine metabolism; Histidine metabolism; Glyoxylate and dicarboxylate metabolism; Thiamine metabolism; Riboflavin metabolism; Folate biosynthesis
